Organism: Homo sapiens

Predicted complexes listed under this subunit:
[this subunit], TNS1 [hu.MAP3]
KCNC4, [this subunit] [hu.MAP2]
KCNC1, KCNC4, [this subunit] [hu.MAP2]

Subunit: KCNC3